Pathway: Phenylalanine, tyrosine and tryptophan biosynthesis - Thermoanaerobacter pseudethanolicus
KEGG pathway tpd00400
Organism: Thermoanaerobacter pseudethanolicus (Prokaryotes > Bacteria > Clostridia > Thermoanaerobacter)
The steps and any description are KEGG's general ones. This genome's genes are matched to them by orthology.
Class: Metabolism > Amino acid metabolism

[Shikimate pathway, phosphoenolpyruvate + erythrose-4P => chorismate (module M00022, complete in this genome)]
(1) Phosphoenolpyruvate + D-Erythrose 4-phosphate => 2-Dehydro-3-deoxy-D-arabino-heptonate 7-phosphate. Phosphoenolpyruvate + D-Erythrose 4-phosphate + H2O <=> 2-Dehydro-3-deoxy-D-arabino-heptonate 7-phosphate + Orthophosphate (R01826, EC 2.5.1.54). Catalysed by 3-deoxy-7-phosphoheptulonate synthase: Teth39_0895, Teth39_0984.
(2) 2-Dehydro-3-deoxy-D-arabino-heptonate 7-phosphate => 3-Dehydroquinate. 2-Dehydro-3-deoxy-D-arabino-heptonate 7-phosphate <=> 3-Dehydroquinate + Orthophosphate (R03083, EC 4.2.3.4). Catalysed by 3-dehydroquinate synthase: Teth39_0982.
(3) 3-Dehydroquinate <=> 3-Dehydroshikimate. 3-Dehydroquinate <=> 3-Dehydroshikimate + H2O (R03084, EC 4.2.1.10). Catalysed by 3-dehydroquinate dehydratase II: Teth39_1084.
(4) 3-Dehydroshikimate <=> Shikimate. Shikimate + NADP+ <=> 3-Dehydroshikimate + NADPH + H+ (R02413, EC 1.1.1.25). Catalysed by shikimate dehydrogenase: Teth39_1066.
(5) Shikimate => Shikimate 3-phosphate. ATP + Shikimate <=> ADP + Shikimate 3-phosphate (R02412, EC 2.7.1.71). Catalysed by shikimate kinase: Teth39_1080.
(6) Shikimate 3-phosphate <=> 5-O-(1-Carboxyvinyl)-3-phosphoshikimate. Phosphoenolpyruvate + Shikimate 3-phosphate <=> Orthophosphate + 5-O-(1-Carboxyvinyl)-3-phosphoshikimate (R03460, EC 2.5.1.19). Catalysed by 3-phosphoshikimate 1-carboxyvinyltransferase: Teth39_0986.
(7) 5-O-(1-Carboxyvinyl)-3-phosphoshikimate => Chorismate. 5-O-(1-Carboxyvinyl)-3-phosphoshikimate <=> Chorismate + Orthophosphate (R01714, EC 4.2.3.5). Catalysed by chorismate synthase: Teth39_0766.

[Tryptophan biosynthesis, chorismate => tryptophan (module M00023, complete in this genome)]
(1) Chorismate => Anthranilate. Chorismate + Ammonia <=> Anthranilate + Pyruvate + H2O (R00985, EC 4.1.3.27). Catalysed by anthranilate synthase component I: Teth39_0888; anthranilate synthase component II: Teth39_0889. Alternatively: Chorismate + L-Glutamine <=> Anthranilate + Pyruvate + L-Glutamate (R00986, EC 4.1.3.27). Catalysed by anthranilate synthase component I: Teth39_0888; anthranilate synthase component II: Teth39_0889.
(2) Anthranilate <=> N-(5-Phospho-D-ribosyl)anthranilate. N-(5-Phospho-D-ribosyl)anthranilate + Diphosphate <=> Anthranilate + 5-Phospho-alpha-D-ribose 1-diphosphate (R01073, EC 2.4.2.18). Catalysed by anthranilate phosphoribosyltransferase: Teth39_0890.
(3) N-(5-Phospho-D-ribosyl)anthranilate <=> 1-(2-Carboxyphenylamino)-1-deoxy-D-ribulose 5-phosphate (R03509, EC 5.3.1.24). Catalysed by phosphoribosylanthranilate isomerase: Teth39_0892.
(4) 1-(2-Carboxyphenylamino)-1-deoxy-D-ribulose 5-phosphate <=> Indoleglycerol phosphate. 1-(2-Carboxyphenylamino)-1-deoxy-D-ribulose 5-phosphate <=> Indoleglycerol phosphate + CO2 + H2O (R03508, EC 4.1.1.48). Catalysed by indole-3-glycerol phosphate synthase: Teth39_0891.
(5) Indoleglycerol phosphate <=> L-Tryptophan. L-Serine + Indoleglycerol phosphate <=> L-Tryptophan + D-Glyceraldehyde 3-phosphate + H2O (R02722, EC 4.2.1.20). Catalysed by tryptophan synthase alpha chain: Teth39_0894; tryptophan synthase beta chain: Teth39_0893.

[Phenylalanine biosynthesis, chorismate => phenylpyruvate => phenylalanine (module M00024, partly present)]
(1) Chorismate <=> Prephenate (R01715, EC 5.4.99.5). Catalysed by chorismate mutase: Teth39_0139.
(2) Prephenate => Phenylpyruvate. Prephenate <=> Phenylpyruvate + H2O + CO2 (R01373, EC 4.2.1.51). Catalysed by prephenate dehydratase: Teth39_0983.
(3) Phenylpyruvate <=> L-Phenylalanine. L-Phenylalanine + 2-Oxoglutarate <=> Phenylpyruvate + L-Glutamate (R00694, EC 2.6.1.1, 2.6.1.9). Catalysed by aspartate aminotransferase: Teth39_1184; histidinol-phosphate aminotransferase: Teth39_0517.

[Tyrosine biosynthesis, chorismate => HPP => tyrosine (module M00025, partly present)]
(1) Chorismate <=> Prephenate. Reaction R01715 (Teth39_0139), as in step 1 of module M00024.
(2) Prephenate <=> 3-(4-Hydroxyphenyl)pyruvate. Prephenate + NAD+ <=> 3-(4-Hydroxyphenyl)pyruvate + CO2 + NADH + H+ (R01728, EC 1.3.1.12). Catalysed by prephenate dehydrogenase: Teth39_0985.
(3) 3-(4-Hydroxyphenyl)pyruvate <=> L-Tyrosine. L-Tyrosine + 2-Oxoglutarate <=> 3-(4-Hydroxyphenyl)pyruvate + L-Glutamate (R00734, EC 2.6.1.1, 2.6.1.9). Catalysed by aspartate aminotransferase: Teth39_1184; histidinol-phosphate aminotransferase: Teth39_0517.

[Further reactions]
* L-Arogenate => L-Phenylalanine. L-Arogenate <=> L-Phenylalanine + H2O + CO2 (R00691, EC 4.2.1.51). Catalysed by prephenate dehydratase: Teth39_0983.
* Indoleglycerol phosphate <=> Indole. Indoleglycerol phosphate <=> Indole + D-Glyceraldehyde 3-phosphate (R02340, EC 4.2.1.20). Catalysed by tryptophan synthase alpha chain: Teth39_0894; tryptophan synthase beta chain: Teth39_0893.
* Indole => L-Tryptophan. L-Serine + Indole <=> L-Tryptophan + H2O (R00674, EC 4.2.1.20). Catalysed by tryptophan synthase alpha chain: Teth39_0894; tryptophan synthase beta chain: Teth39_0893.

[Modules complete in this genome]
* Shikimate pathway, phosphoenolpyruvate + erythrose-4P => chorismate (M00022)
* Tryptophan biosynthesis, chorismate => tryptophan (M00023)
